Organism: Aegilops tauschii
Source: MapMan bin assignment (PLAZA 5.0)

Genes assigned to this bin (1):
- AET4Gv20706200

MapMan bin: Protein homeostasis > ubiquitin-proteasome system > ubiquitin-fold protein conjugation > UFM conjugation > UFM-conjugation E2 protein
Identifier: 19.2.2.6.3
Parent bin: Protein homeostasis > ubiquitin-proteasome system > ubiquitin-fold protein conjugation > UFM conjugation
